Organism: Microthlaspi erraticum. Proteins placed by automatic annotation (unreviewed entries).

Sub-pathway: L-phenylalanine from L-arogenate
Step 1 of 1: arogenate dehydratase (EC 4.2.1.91). Genes: MERR_LOCUS12894 (A0A6D2IBN8), MERR_LOCUS14930 (A0A6D2IH83), MERR_LOCUS20978 (A0A6D2ITC5), MERR_LOCUS38191 (A0A6D2KGI5)
  L-arogenate + H(+) = L-phenylalanine + CO2 + H2O [RHEA:12536]

Sub-pathway: phenylpyruvate from prephenate
Step 1 of 1: prephenate dehydratase (EC 4.2.1.51); arogenate dehydratase (EC 4.2.1.91). Genes: MERR_LOCUS25029 (A0A6D2JFE8)
  prephenate + H(+) = 3-phenylpyruvate + CO2 + H2O [RHEA:21648]
  L-arogenate + H(+) = L-phenylalanine + CO2 + H2O [RHEA:12536]

Pathway: L-phenylalanine biosynthesis (amino-acid biosynthesis) in Microthlaspi erraticum.
